1-deoxy-D-xylulose 5-phosphate biosynthesis in Mesorhizobium hawassense

Class: Metabolic intermediate biosynthesis. Proteins placed by automatic annotation (unreviewed entries).

Sub-pathway: 1-deoxy-D-xylulose 5-phosphate from D-glyceraldehyde 3-phosphate and pyruvate
Step 1 of 1: 1-deoxy-D-xylulose-5-phosphate synthase (EC 2.2.1.7). Genes: dxs (DPM33_02680, A0A330HWC2)
  D-glyceraldehyde 3-phosphate + pyruvate + H(+) = 1-deoxy-D-xylulose 5-phosphate + CO2 [RHEA:12605]
